Aromatic amino acid biosynthesis in Natronosalvus vescus CGA3

Genome GCF_023973145.1 (Euryarchaeota); 15 of 23 orthologous groups present.

- AroD, 3-dehydroquinate dehydratase (COG0710; EC 4.2.1.10): NGM68_RS05120 (WP_252700571.1, 224 aa)
  3-dehydroquinate = 3-dehydroshikimate + H2O
- AroE, Shikimate 5-dehydrogenase (COG0169; EC 1.1.1.25): NGM68_RS06615 (WP_252700854.1, 267 aa)
  shikimate + NADP(+) = 3-dehydroshikimate + NADPH + H(+)
- AroK2, Archaeal shikimate kinase (COG1685; EC 2.7.1.71): NGM68_RS13375 (WP_252698737.1, 288 aa)
  shikimate + ATP = 3-phosphoshikimate + ADP + H(+)
- AroA, 5-enolpyruvylshikimate-3-phosphate synthase (COG0128; EC 2.5.1.19): NGM68_RS05795 (WP_252700697.1, 432 aa)
  3-phosphoshikimate + phosphoenolpyruvate = 5-O-(1-carboxyvinyl)-3-phosphoshikimate + phosphate
- AroC, Chorismate synthase (COG0082; EC 4.2.3.5): NGM68_RS06640 (WP_252700859.1, 384 aa)
  5-O-(1-carboxyvinyl)-3-phosphoshikimate = chorismate + phosphate
- PheA, Chorismate mutase (COG1605; EC 5.4.99.5): NGM68_RS13370 (WP_252701430.1, 88 aa)
  chorismate = prephenate
- PheA2, Prephenate dehydratase (COG0077; EC 4.2.1.51): NGM68_RS09210 (WP_252701340.1, 268 aa)
  prephenate + H(+) = 3-phenylpyruvate + CO2 + H2O
- TyrA, Prephenate dehydrogenase (COG0287; EC 1.3.1.12): NGM68_RS07370 (WP_252701001.1, 276 aa)
  prephenate + NAD(+) = 3-(4-hydroxyphenyl)pyruvate + CO2 + NADH
- TrpE, Anthranilate/para-aminobenzoate synthases component I (COG0147): NGM68_RS06625 (WP_252700856.1, 557 aa), NGM68_RS14235 (WP_252698900.1, 568 aa)
- PabA, Anthranilate/para-aminobenzoate synthase component II (glutamine amidotransferase) (COG0512): NGM68_RS06630 (WP_252700857.1, 252 aa), NGM68_RS14230 (WP_252698899.1, 229 aa)
- TrpD, Anthranilate phosphoribosyltransferase glycosyltransferase domain (COG0547; EC 2.4.2.18): NGM68_RS01600 (WP_252699914.1, 354 aa), NGM68_RS14245 (WP_252698902.1, 363 aa)
  N-(5-phospho-beta-D-ribosyl)anthranilate + diphosphate = 5-phospho-alpha-D-ribose 1-diphosphate + anthranilate
- TrpF, Phosphoribosylanthranilate isomerase (COG0135; EC 5.3.1.24): NGM68_RS14240 (WP_252698901.1, 225 aa)
  N-(5-phospho-beta-D-ribosyl)anthranilate = 1-(2-carboxyphenylamino)-1-deoxy-D-ribulose 5-phosphate
- TrpC, Indole-3-glycerol phosphate synthase (COG0134; EC 4.1.1.48): NGM68_RS05790 (WP_252700696.1, 262 aa)
  1-(2-carboxyphenylamino)-1-deoxy-D-ribulose 5-phosphate + H(+) = (1S,2R)-1-C-(indol-3-yl)glycerol 3-phosphate + CO2 + H2O
- TrpA, Tryptophan synthase alpha chain (COG0159; EC 4.2.1.20): NGM68_RS05780 (WP_252700694.1, 279 aa)
  (1S,2R)-1-C-(indol-3-yl)glycerol 3-phosphate + L-serine = D-glyceraldehyde 3-phosphate + L-tryptophan + H2O
- TrpB, Tryptophan synthase beta chain (COG0133; EC 4.2.1.20): NGM68_RS05785 (WP_252700695.1, 457 aa)
  (1S,2R)-1-C-(indol-3-yl)glycerol 3-phosphate + L-serine = D-glyceraldehyde 3-phosphate + L-tryptophan + H2O
Not found in this genome: AroGA (COG2876), AroG1 (COG0722), AroG2 (COG3200), AroB (COG0337), AroQ (COG0757), AroK (COG0703), AroH (COG4401), TrpB2 (COG1350)
